L-kynurenine degradation in Millerozyma farinosa CBS 7064

Class: Amino-acid degradation. Proteins placed by automatic annotation (unreviewed entries).

Sub-pathway: L-alanine and anthranilate from L-kynurenine
Step 1 of 1: kynureninase (EC 3.7.1.3). Genes: Piso0_001693 (GNLVRS01_PISO0F11995g, G8YLG9), Piso0_001693 (GNLVRS01_PISO0E10630g, G8YNU8)
  3-hydroxy-L-kynurenine + H2O = 3-hydroxyanthranilate + L-alanine + H(+) [RHEA:25143]
  L-kynurenine + H2O = anthranilate + L-alanine + H(+) [RHEA:16813]
